MapMan bin: Protein homeostasis > proteolysis > metallopeptidase activities > M3-class metalloprotease
Species: Citrus clementina
Database: MapMan bin assignment (PLAZA 5.0)
Identifier: 19.4.5.1
Parent bin: Protein homeostasis > proteolysis > metallopeptidase activities

Genes assigned to this bin (3):
- LOC18043764 (probable thimet oligopeptidase)
- LOC18033193 (mitochondrial intermediate peptidase, mitochondrial)
- LOC18036864 (probable cytosolic oligopeptidase A)
